Urate degradation in Streptomyces monashensis

Class: Purine metabolism. Proteins placed by automatic annotation (unreviewed entries).

Sub-pathway: (S)-allantoin from urate
Step 1 of 3: factor independent urate hydroxylase (EC 1.7.3.3). Genes: BIV23_35940 (A0A1S2PN09)
  urate + O2 + H2O = 5-hydroxyisourate + H2O2 [RHEA:21368]
